Organism: Homo sapiens
Evidence: text mining, prediction, high-throughput screens or automatic expansion of pathway diagrams; not curated as such by hand

Text-mined or predicted regulation:
AR (Androgen receptor) induces transcription of [this gene product] [ExTRI, HTRIdb, ReMap, DoRothEA confidence D; PMID 24174655, 20610535]
Transcription factors without a cited paper, each regulates transcription of [this gene product]: ADNP, AHR, ARID3A, ARNT, ASCL1, ATF1, ATF4, ATF7, BATF, BCL11A, BHLHE40, BMAL1, CDX2, CEBPG, CLOCK, CREB1, CREB3, CREM, CUX1, DUX4, E2F6, E2F7, EBF1, ERG, ETV1, FLI1, FOSL1, FOSL2, FOXK2, FOXM1, FOXO1, FOXP1, GABPA, GATA1, GATA4, GATA6, GTF2B, HMBOX1, HOXB13, IKZF1, IRF1, IRF4, JUN, JUNB, JUND, LYL1, MAFF, MAFG, MAX, MEF2A, MEIS1, MEIS2, MITF, MYC, MYCN, MYOD1, NCOA3, NFE2, NFE2L1, NFIC, NFYA, NME2, NR2F1, NR2F2, NR3C1, NR4A1, NRF1, ONECUT1, PAX8, PBX2, PBX3, PDX1, PGR, PKNOX1, POU2F1, POU2F2, POU5F1, PPARG, PROX1, RBPJ, RELA, REST, RUNX2, RUNX3, RXRA, SIX2, SMAD1, SMAD3, SNAPC4, SOX11, SOX2, SOX6, STAT3, STAT5A, TCF12, TCF3, TEAD4, TP73, TWIST1, USF1, VDR, XBP1, YY1, ZEB2, ZNF24, ZNF384, ZNF644 [ReMap, DoRothEA confidence D]; BACH1, MAFB, TEAD1 [HOCOMOCO, ReMap, DoRothEA confidence C]; CEBPA, CTCF, ESR1, FOS, GATA2, GATA3, RUNX1, SPI1, TAL1, TFAP2C, TP53 [PAZAR, ReMap, DoRothEA confidence B]; CEBPB, FOXA2, MAFK, TCF4 [ENCODE-distal, ReMap, DoRothEA confidence D]; EGR1, ETS1, PRDM14, STAT1 [PAZAR, DoRothEA confidence D]; EP300, HDAC2, HNF4G, SP1 [ENCODE-distal]; FOXA1 [ENCODE-distal, PAZAR, ReMap, DoRothEA confidence B]; GFI1B, TBX21 [JASPAR, ReMap, DoRothEA confidence C]; HNF4A [ENCODE-distal, PAZAR, DoRothEA confidence D]; NFE2L2 [HOCOMOCO, JASPAR, ReMap, DoRothEA confidence C]; SETDB1 [ENCODE-proximal, ReMap, DoRothEA confidence D]

Target: SMYD3
Identifier: Q9H7B4
Protein name: Histone-lysine N-methyltransferase SMYD3